Organism: Davidia involucrata
Source: MapMan bin assignment (PLAZA 5.0)

Genes assigned to this bin (1):
- Dinv32775

MapMan bin: Amino acid metabolism > degradation > branched-chain amino acid > isovaleryl-CoA-dehydrogenase (IVDH)
Identifier: 4.2.7.3
Parent bin: Amino acid metabolism > degradation > branched-chain amino acid
